Pentose phosphate pathway in Aquihabitans G128

Genome GCF_019048865.1 (Actinomycetota); 6 of 8 orthologous groups present.

- Zwf, Glucose-6-phosphate dehydrogenase (COG0364; EC 1.1.1.49): KSP35_RS17620 (WP_216997106.1, 475 aa), KSP35_RS20760 (WP_216997673.1, 489 aa)
- Pgl, 6-phosphogluconolactonase (COG0363; EC 3.1.1.31): KSP35_RS04410 (WP_216999267.1, 226 aa)
- Rpe, Ribulose-5-phosphate 3-epimerase (COG0036; EC 5.1.3.1): KSP35_RS08225 (WP_217000767.1, 235 aa)
- RpiB, Ribose 5-phosphate isomerase B (COG0698; EC 5.3.1.6): KSP35_RS10510 (WP_217001584.1, 177 aa)
- TktA, Transketolase (COG0021; EC 2.2.1.1): KSP35_RS24000 (WP_254127183.1, 111 aa)
- TalB, Transaldolase (COG0176; EC 2.2.1.2): KSP35_RS04405 (WP_216999264.1, 366 aa)
Not found in this genome: Gnd (COG0362), RpiA (COG0120)
